Organism: Homo sapiens
Modification: phosphorylation
Evidence: text mining, prediction, high-throughput screens or automatic expansion of pathway diagrams; not curated as such by hand; the effect may be indirect

Proteins and sites reported downstream:
1. CBL: Tyr700 [KEA, Li2012; PMID 17570479]
2. CCDC88A: Tyr1765 [Sparser; PMID 25043713]
3. FYN: Tyr365 [PhosphoNetworks]
4. IRS1: Tyr896 [Li2012]; Tyr941 [Li2012]
5. IRS2: Tyr628 [KEA; PMID 17570479]
6. JAK2: Tyr813 [Li2012]
7. MAP4K1: Tyr381 [Li2012]
8. PTK2: Tyr397 [Li2012]
9. PTPN11: Tyr279 [PhosphoNetworks]

Upstream protein: PDGFRB
Protein name: Platelet-derived growth factor receptor beta